# Protein homeostasis > ubiquitin-proteasome system > 26S proteasome > regulation > regulatory protein (PTRE1)

Organism: Chenopodium quinoa
Source: MapMan bin assignment (PLAZA 5.0)

Genes assigned to this bin (2):
- LOC110729663 (probable proteasome inhibitor)
- AUR62015980

Identifier: 19.2.5.3.1
Parent bin: Protein homeostasis > ubiquitin-proteasome system > 26S proteasome > regulation
